# O-Antigen nucleotide sugar biosynthesis - Metabacillus rhizosphaerae
KEGG pathway mrl00541
Organism: Metabacillus rhizosphaerae (Prokaryotes > Bacteria > Bacilli > Metabacillus)
Derived from the reference map by orthology, which does not show that the pathway is active here.
Class: Metabolism > Glycan biosynthesis and metabolism

CMP-KDO biosynthesis, ribulose-5P => CMP-KDO (module M00063, complete in this genome):
(1) D-Ribulose 5-phosphate <=> D-Arabinose 5-phosphate. D-Arabinose 5-phosphate <=> D-Ribulose 5-phosphate (R01530, EC 5.3.1.13). Catalysed by arabinose-5-phosphate isomerase: WCV66_05865, WCV66_05925.
(2) D-Arabinose 5-phosphate => 3-Deoxy-D-manno-octulosonate 8-phosphate. 3-Deoxy-D-manno-octulosonate 8-phosphate + Orthophosphate <=> Phosphoenolpyruvate + D-Arabinose 5-phosphate + H2O (R03254, EC 2.5.1.55). Catalysed by 2-dehydro-3-deoxyphosphooctonate aldolase (KDO 8-P synthase): kdsA (WCV66_05860).
(3) 3-Deoxy-D-manno-octulosonate 8-phosphate => 3-Deoxy-D-manno-octulosonate. 3-Deoxy-D-manno-octulosonate 8-phosphate + H2O <=> 3-Deoxy-D-manno-octulosonate + Orthophosphate (R03350, EC 3.1.3.45). Catalysed by 3-deoxy-D-manno-octulosonate 8-phosphate phosphatase (KDO 8-P phosphatase): WCV66_05870.
(4) 3-Deoxy-D-manno-octulosonate => CMP-3-deoxy-D-manno-octulosonate. CTP + 3-Deoxy-D-manno-octulosonate <=> Diphosphate + CMP-3-deoxy-D-manno-octulosonate (R03351, EC 2.7.7.38). Catalysed by 3-deoxy-manno-octulosonate cytidylyltransferase (CMP-KDO synthetase): kdsB (WCV66_05935).

Further reactions:
UDP-N-acetyl-alpha-D-glucosamine => UDP-2-acetamido-4-dehydro-2,6-dideoxyglucose. UDP-N-acetyl-alpha-D-glucosamine <=> UDP-2-acetamido-4-dehydro-2,6-dideoxyglucose + H2O (R10266, EC 4.2.1.135). Catalysed by UDP-N-acetylglucosamine 4,6-dehydratase: WCV66_12135.
UDP-glucose => UDP-glucuronate. UDP-glucose + H2O + 2 NAD+ <=> UDP-glucuronate + 2 NADH + 2 H+ (R00286, EC 1.1.1.22). Catalysed by UDPglucose 6-dehydrogenase: WCV66_05180, WCV66_05950.
D-glycero-beta-D-manno-Heptose 1,7-bisphosphate => D-glycero-beta-D-manno-Heptose 1-phosphate. D-glycero-beta-D-manno-Heptose 1,7-bisphosphate + H2O <=> D-glycero-beta-D-manno-Heptose 1-phosphate + Orthophosphate (R05647, EC 3.1.3.82). Catalysed by D-glycero-D-manno-heptose 1,7-bisphosphate phosphatase: WCV66_21645.
dTDP-4-dehydro-beta-L-rhamnose => dTDP-L-rhamnose. dTDP-L-rhamnose + NADP+ <=> dTDP-4-dehydro-beta-L-rhamnose + NADPH + H+ (R02777, EC 1.1.1.133). Catalysed by dTDP-4-dehydrorhamnose reductase: WCV66_25520.
D-glycero-alpha-D-manno-Heptose 1,7-bisphosphate => D-glycero-alpha-D-manno-Heptose 1-phosphate. D-glycero-alpha-D-manno-Heptose 1,7-bisphosphate + H2O <=> D-glycero-alpha-D-manno-Heptose 1-phosphate + Orthophosphate (R09771, EC 3.1.3.83). Catalysed by D-glycero-D-manno-heptose 1,7-bisphosphate phosphatase: WCV66_21645.
UDP-N-acetyl-alpha-D-glucosamine <=> UDP-N-acetyl-D-mannosamine (R00420, EC 5.1.3.14). Catalysed by UDP-N-acetylglucosamine 2-epimerase (non-hydrolysing): wecB (WCV66_25510).
D-Mannose 1-phosphate <=> GDP-mannose. GTP + D-Mannose 1-phosphate <=> Diphosphate + GDP-mannose (R00885, EC 2.7.7.13). Catalysed by mannose-1-phosphate guanylyltransferase / mannose-6-phosphate isomerase: WCV66_05230.
D-Glucose 1-phosphate <=> UDP-glucose. UTP + D-Glucose 1-phosphate <=> Diphosphate + UDP-glucose (R00289, EC 2.7.7.9). Catalysed by UTP--glucose-1-phosphate uridylyltransferase: galU (WCV66_05185), galU (WCV66_05900), galU (WCV66_12140).
N-Acetyl-alpha-D-glucosamine 1-phosphate => UDP-N-acetyl-alpha-D-glucosamine. UTP + N-Acetyl-alpha-D-glucosamine 1-phosphate <=> Diphosphate + UDP-N-acetyl-alpha-D-glucosamine (R00416, EC 2.7.7.23). Catalysed by bifunctional UDP-N-acetylglucosamine pyrophosphorylase / glucosamine-1-phosphate N-acetyltransferase: glmU (WCV66_03205).

Modules complete in this genome:
CMP-KDO biosynthesis, ribulose-5P => CMP-KDO (M00063)
